A KEGG organism pathway
Organism: Cupriavidus oxalaticus (Prokaryotes > Bacteria > Betaproteobacteria > Cupriavidus)
The steps and any description are KEGG's general ones. This genome's genes are matched to them by orthology.

Reaction sequence 1:
1) L-Serine <=> O-Acetyl-L-serine. L-Serine + Acetyl-CoA <=> O-Acetyl-L-serine + CoA (R00586, EC 2.3.1.30). Catalysed by serine O-acetyltransferase: cysE (E0W60_16325).
2) O-Acetyl-L-serine + Hydrogen sulfide => L-Cysteine. O-Acetyl-L-serine + Hydrogen sulfide <=> L-Cysteine + Acetate (R00897, EC 2.5.1.47). Catalysed by cysteine synthase: E0W60_22550, cysK (E0W60_05500), E0W60_19220.

Reaction sequence 2 (genes listed for only part of it):
1) L-Aspartate => 4-Phospho-L-aspartate. ATP + L-Aspartate <=> ADP + 4-Phospho-L-aspartate (R00480, EC 2.7.2.4). Catalysed by aspartate kinase: E0W60_16370.
2) 4-Phospho-L-aspartate => L-Aspartate 4-semialdehyde. L-Aspartate 4-semialdehyde + Orthophosphate + NADP+ <=> 4-Phospho-L-aspartate + NADPH + H+ (R02291, EC 1.2.1.11). Catalysed by aspartate-semialdehyde dehydrogenase: asd (E0W60_22415).
3) L-Aspartate 4-semialdehyde <=> L-Homoserine. L-Homoserine + NAD+ <=> L-Aspartate 4-semialdehyde + NADH + H+ (R01773, EC 1.1.1.3). Catalysed by homoserine dehydrogenase: E0W60_20805. Alternatively: L-Homoserine + NADP+ <=> L-Aspartate 4-semialdehyde + NADPH + H+ (R01775, EC 1.1.1.3). Catalysed by homoserine dehydrogenase: E0W60_20805.
4) L-Homoserine <=> O-Succinyl-L-homoserine. Succinyl-CoA + L-Homoserine <=> CoA + O-Succinyl-L-homoserine (R01777, EC 2.3.1.46). Catalysed by homoserine O-acetyltransferase/O-succinyltransferase: E0W60_11655.
5) O-Succinyl-L-homoserine => L-Cystathionine. Reaction R03260. No gene is listed for this step.
6) From the product of step 3: L-Homoserine => O-Phospho-L-homoserine. Reaction R01771. No gene is listed for this step.
7) O-Phospho-L-homoserine => L-Cystathionine. Reaction R13363. No gene is listed for this step.
8) L-Cystathionine => L-Homocysteine. L-Cystathionine + H2O <=> L-Homocysteine + Ammonia + Pyruvate (R01286, EC 4.4.1.13). Catalysed by cysteine-S-conjugate beta-lyase: metC (E0W60_29185), E0W60_17165.
9) L-Homocysteine => L-Methionine. 5-Methyltetrahydrofolate + L-Homocysteine <=> Tetrahydrofolate + L-Methionine (R00946, EC 2.1.1.13). Catalysed by 5-methyltetrahydrofolate--homocysteine methyltransferase: E0W60_11350, metH (E0W60_11355). Alternatively: 5-Methyltetrahydropteroyltri-L-glutamate + L-Homocysteine <=> Tetrahydropteroyltri-L-glutamate + L-Methionine (R04405, EC 2.1.1.14). Catalysed by 5-methyltetrahydropteroyltriglutamate--homocysteine methyltransferase: metE (E0W60_02025).

Reaction sequence 3 (genes listed for only part of it):
1) L-Methionine => S-Adenosyl-L-methionine. Orthophosphate + Diphosphate + S-Adenosyl-L-methionine <=> ATP + L-Methionine + H2O (R00177, EC 2.5.1.6). Catalysed by S-adenosylmethionine synthetase: E0W60_11740, E0W60_32690.
2) S-Adenosyl-L-methionine => S-Adenosyl-L-homocysteine. S-Adenosyl-L-methionine + DNA cytosine <=> S-Adenosyl-L-homocysteine + 5-Methylcytosine in DNA (R04858, EC 2.1.1.37). Catalysed by DNA (cytosine-5)-methyltransferase 1: E0W60_33670.
3) S-Adenosyl-L-homocysteine => L-Homocysteine. S-Adenosyl-L-homocysteine + H2O <=> Adenosine + L-Homocysteine (R00192, EC 3.13.2.1). Catalysed by adenosylhomocysteinase: E0W60_11800.
4) L-Serine + L-Homocysteine => L-Cystathionine. Reaction R01290. No gene is listed for this step.

Further reactions:
S-Adenosylmethioninamine => 5'-Methylthioadenosine. S-Adenosylmethioninamine + Putrescine <=> 5'-Methylthioadenosine + Spermidine (R01920, EC 2.5.1.16). Catalysed by spermidine synthase: E0W60_25060, E0W60_32530.
5'-Methylthioadenosine => 5-Methylthio-D-ribose. 5'-Methylthioadenosine + H2O <=> Adenine + 5-Methylthio-D-ribose (R01401, EC 3.2.2.9). Catalysed by adenosylhomocysteine nucleosidase: E0W60_25740.
5'-Methylthioadenosine => S-Methyl-5-thio-D-ribose 1-phosphate. 5'-Methylthioadenosine + Orthophosphate <=> Adenine + S-Methyl-5-thio-D-ribose 1-phosphate (R01402, EC 2.4.2.28). Catalysed by purine-nucleoside/S-methyl-5'-thioadenosine phosphorylase / adenosine deaminase: pgeF (E0W60_17115).
4-Methylthio-2-oxobutanoic acid => L-Methionine. 4-Methylthio-2-oxobutanoic acid + L-Glutamate <=> L-Methionine + 2-Oxoglutarate (R07396, EC 2.6.1.57). Catalysed by aromatic-amino-acid transaminase: E0W60_16005, E0W60_10325.
S-Adenosyl-L-homocysteine => S-Ribosyl-L-homocysteine. S-Adenosyl-L-homocysteine + H2O <=> S-Ribosyl-L-homocysteine + Adenine (R00194, EC 3.2.2.9). Catalysed by adenosylhomocysteine nucleosidase: E0W60_25740.
L-Cystathionine <=> L-Cysteine. L-Cystathionine + H2O <=> L-Cysteine + Ammonia + 2-Oxobutanoate (R01001, EC 4.4.1.1). Catalysed by cystathionine gamma-lyase: E0W60_35230.
L-Methionine => Methanethiol. L-Methionine + H2O <=> Methanethiol + Ammonia + 2-Oxobutanoate (R00654, EC 4.4.1.11). Catalysed by methionine-gamma-lyase: E0W60_35305.
Methanethiol => L-Methionine. O-Acetyl-L-homoserine + Methanethiol <=> L-Methionine + Acetate (R00651, EC 2.5.1.49). Catalysed by O-acetylhomoserine (thiol)-lyase: E0W60_16545, E0W60_04625.
5'-Methylthioadenosine => 5'-S-Methyl-5'-thioinosine. 5'-Methylthioadenosine + H2O <=> 5'-S-Methyl-5'-thioinosine + Ammonia (R09660, EC 3.5.4.31). Catalysed by 5-methylthioadenosine/S-adenosylhomocysteine deaminase: E0W60_28315.
S-Inosyl-L-homocysteine => S-Adenosyl-L-homocysteine. S-Adenosyl-L-homocysteine + H2O <=> S-Inosyl-L-homocysteine + Ammonia (R00193, EC 3.5.4.28). Catalysed by 5-methylthioadenosine/S-adenosylhomocysteine deaminase: E0W60_28315.
L-Homoserine => O-Acetyl-L-homoserine. Acetyl-CoA + L-Homoserine <=> CoA + O-Acetyl-L-homoserine (R01776, EC 2.3.1.31). Catalysed by homoserine O-acetyltransferase/O-succinyltransferase: E0W60_11655.
O-Acetyl-L-homoserine => L-Homocysteine. O-Acetyl-L-homoserine + Hydrogen sulfide <=> L-Homocysteine + Acetate (R01287, EC 2.5.1.49). Catalysed by O-acetylhomoserine (thiol)-lyase: E0W60_16545, E0W60_04625.
O-Acetyl-L-homoserine => L-Homocysteine. O-Acetyl-L-homoserine + Thiosulfate + Thioredoxin + H+ <=> L-Homocysteine + Sulfite + Thioredoxin disulfide + Acetate (R02026). Catalysed by O-acetylhomoserine (thiol)-lyase: E0W60_16545, E0W60_04625.
2-Oxobutanoate <=> (S)-2-Aminobutanoate. (S)-2-Aminobutanoate + 2-Oxoglutarate <=> 2-Oxobutanoate + L-Glutamate (R10991, EC 2.6.1.42). Catalysed by branched-chain amino acid aminotransferase: E0W60_13425, E0W60_32510.
(S)-2-Aminobutanoate => gamma-L-Glutamyl-L-2-aminobutyrate. ATP + L-Glutamate + (S)-2-Aminobutanoate <=> ADP + Orthophosphate + gamma-L-Glutamyl-L-2-aminobutyrate (R10993, EC 6.3.2.2). Catalysed by glutamate---cysteine ligase: gshA (E0W60_12180).
gamma-L-Glutamyl-L-2-aminobutyrate => Ophthalmate. ATP + gamma-L-Glutamyl-L-2-aminobutyrate + Glycine <=> ADP + Orthophosphate + Ophthalmate (R10994, EC 6.3.2.3). Catalysed by glutathione synthase: E0W60_12185.
O-Succinyl-L-homoserine => L-Homocysteine. O-Succinyl-L-homoserine + Hydrogen sulfide <=> L-Homocysteine + Succinate (R01288, EC 2.5.1.-). Catalysed by O-succinylhomoserine sulfhydrylase: E0W60_22350.
L-Cysteine <=> Pyruvate. L-Cysteine + H2O <=> Hydrogen sulfide + Pyruvate + Ammonia (R00782, EC 4.4.1.1, 4.4.1.13). Catalysed by cystathionine gamma-lyase: E0W60_35230; cysteine-S-conjugate beta-lyase: metC, E0W60_17165.
3-Sulfino-L-alanine => 3-Sulfinylpyruvate. 3-Sulfino-L-alanine + 2-Oxoglutarate <=> 3-Sulfinylpyruvate + L-Glutamate (R02619, EC 2.6.1.1). Catalysed by aspartate aminotransferase: E0W60_35225.
Mercaptopyruvate => 3-Mercaptolactate. 3-Mercaptolactate + NAD+ <=> Mercaptopyruvate + NADH + H+ (R03104, EC 1.1.1.27). Catalysed by L-lactate dehydrogenase: E0W60_13825.
Mercaptopyruvate => Pyruvate. Mercaptopyruvate + Thioredoxin <=> Hydrogen sulfide + Pyruvate + Thioredoxin disulfide (R03105, EC 2.8.1.2). Catalysed by thiosulfate/3-mercaptopyruvate sulfurtransferase: E0W60_22940.
L-Cysteine <=> Mercaptopyruvate. L-Cysteine + 2-Oxoglutarate <=> Mercaptopyruvate + Glutamate (R00896, EC 2.6.1.1). Catalysed by aspartate aminotransferase: E0W60_35225.
L-Cysteate <=> 3-Sulfopyruvate. L-Cysteate + 2-Oxoglutarate <=> 3-Sulfopyruvate + L-Glutamate (R02433, EC 2.6.1.1). Catalysed by aspartate aminotransferase: E0W60_35225.
L-Cysteine <=> D-Cysteine (R00903, EC 5.1.1.10). Catalysed by amino-acid racemase: E0W60_09785.
L-Cystine => Thiocysteine. L-Cystine + H2O <=> Pyruvate + Ammonia + Thiocysteine (R02408, EC 4.4.1.1, 4.4.1.13). Catalysed by cystathionine gamma-lyase: E0W60_35230; cysteine-S-conjugate beta-lyase: metC, E0W60_17165.
L-Serine => Dehydroalanine. L-Serine <=> Dehydroalanine + H2O (R00590, EC 4.3.1.17). Catalysed by L-serine dehydratase: E0W60_27275.
O-Phospho-L-serine <=> 3-Phosphonooxypyruvate. O-Phospho-L-serine + 2-Oxoglutarate <=> 3-Phosphonooxypyruvate + L-Glutamate (R04173, EC 2.6.1.52). Catalysed by phosphoserine aminotransferase: serC (E0W60_14455).
3-Phosphonooxypyruvate <=> 3-Phospho-D-glycerate. 3-Phospho-D-glycerate + NAD+ <=> 3-Phosphonooxypyruvate + NADH + H+ (R01513, EC 1.1.1.95). Catalysed by D-3-phosphoglycerate dehydrogenase / 2-oxoglutarate reductase: E0W60_02625, E0W60_29520, E0W60_30070, E0W60_09085, E0W60_27740.
O-Phospho-L-serine => L-Cysteine. O-Phospho-L-serine + Hydrogen sulfide <=> L-Cysteine + Orthophosphate (R07274, EC 2.5.1.47). Catalysed by cysteine synthase: E0W60_22550, cysK, E0W60_19220.
1-Aminocyclopropane-1-carboxylate => 2-Oxobutanoate. 1-Aminocyclopropane-1-carboxylate + H2O <=> 2-Oxobutanoate + Ammonia (R00997, EC 3.5.99.7). Catalysed by 1-aminocyclopropane-1-carboxylate deaminase: E0W60_07215, E0W60_18485.
O-Acetyl-L-serine => S-Sulfo-L-cysteine. O-Acetyl-L-serine + Thiosulfate <=> S-Sulfo-L-cysteine + Acetate (R03132, EC 2.5.1.144). Catalysed by S-sulfo-L-cysteine synthase (O-acetyl-L-serine-dependent): cysM (E0W60_14535).
(S)-3-Sulfolactate <=> 3-Sulfopyruvate. (S)-3-Sulfolactate + NAD+ <=> 3-Sulfopyruvate + NADH + H+ (R05693, EC 1.1.1.310). Catalysed by (S)-sulfolactate dehydrogenase: E0W60_13290.
(2R)-3-Sulfolactate <=> 3-Sulfopyruvate. (2R)-3-Sulfolactate + NAD+ <=> 3-Sulfopyruvate + NADH + H+ (R07136, EC 1.1.1.37). Catalysed by malate dehydrogenase: E0W60_22500.
(2R)-3-Sulfolactate <=> 3-Sulfopyruvate. (2R)-3-Sulfolactate + NADP+ <=> 3-Sulfopyruvate + NADPH + H+ (R07137, EC 1.1.1.338). Catalysed by (2R)-3-sulfolactate dehydrogenase (NADP+): E0W60_13295.
(2R)-3-Sulfolactate => HSO3- + Pyruvate. (2R)-3-Sulfolactate <=> Pyruvate + HSO3- (R07633, EC 4.4.1.24). Catalysed by (2R)-sulfolactate sulfo-lyase subunit alpha: E0W60_13280; (2R)-sulfolactate sulfo-lyase subunit beta: E0W60_13285.

Name of this pathway: Cysteine and methionine metabolism - Cupriavidus oxalaticus
KEGG pathway cox00270
Class: Metabolism > Amino acid metabolism

Cysteine and methionine are sulfur-containing amino acids. Cysteine is synthesized from serine through different pathways in different organism groups. In bacteria and plants, cysteine is converted from serine (via acetylserine) by transfer of hydrogen sulfide. In animals, methionine-derived homocysteine is used as sulfur source and its condensation product with serine (cystathionine) is converted to cysteine. Cysteine is metabolized to pyruvate in multiple routes. Methionine is an essential amino acid, which animals cannot synthesize. In bacteria and plants, methionine is synthesized from aspartate. S-Adenosylmethionine (SAM), synthesized from methionine and ATP, is a methyl group donor in many important transfer reactions including DNA methylation for regulation of gene expression. SAM may also be used to regenerate methionine in the methionine salvage pathway.

Modules complete in this genome:
Cysteine biosynthesis, serine => cysteine (M00021)
